One subsystem of AGORA2 Collinsella aerofaciens ERR2230090, a genome-scale metabolic model of Collinsella aerofaciens ERR2230090, version 2.01: 3 reactions and 1 gene.

- Dimethylallyl diphosphate + Isopentenyl diphosphate => Geranyl diphosphate + Diphosphate in the cytosol. Dimethylallyltranstransferase (EC 2.5.1.1), no gene assigned.
- Geranyl diphosphate + Isopentenyl diphosphate => Farnesyl diphosphate + Diphosphate in the cytosol. Geranyltranstransferase (EC 2.5.1.10), no gene assigned.
- Farnesyl diphosphate + Isopentenyl diphosphate => Diphosphate + trans,trans,cis-Geranylgeranyl diphosphate in the cytosol. Farnesyltranstransferase (Trans, Trans, Cis-Geranylgeranyl Diphosphate-Generating) (EC 2.5.1.-), encoded by ERR2230090.contigs.RAST.CDS.1556.

Subsystem: Cholesterol metabolism